L-lysine degradation via saccharopine pathway in Croceibacter atlanticus HTCC2559

Class: Amino-acid degradation. Proteins placed by automatic annotation (unreviewed entries).

Sub-pathway: glutaryl-CoA from L-lysine
Step 6 of 6: dihydrolipoyllysine-residue succinyltransferase (EC 2.3.1.61). Genes: CA2559_02005 (A3U5H3)
  N(6)-[(R)-dihydrolipoyl]-L-lysyl-[protein] + succinyl-CoA = N(6)-[(R)-S(8)-succinyldihydrolipoyl]-L-lysyl-[protein] + CoA [RHEA:15213]
